A KEGG organism pathway
Organism: Pirellula sp. SH-Sr6A (Prokaryotes > Bacteria > Planctomycetota > Pirellula)
Derived from the reference map by orthology, which does not show that the pathway is active here.

[Reaction sequence 1]
(1) GTP => Formamidopyrimidine nucleoside triphosphate. GTP + H2O <=> Formamidopyrimidine nucleoside triphosphate (R00428, EC 3.5.4.16). Catalysed by GTP cyclohydrolase IA: folE (VN12_18950).
(2) Formamidopyrimidine nucleoside triphosphate => 2,5-Diaminopyrimidine nucleoside triphosphate. Formamidopyrimidine nucleoside triphosphate + H2O <=> 2,5-Diaminopyrimidine nucleoside triphosphate + Formate (R05046, EC 3.5.4.16). Catalysed by GTP cyclohydrolase IA: folE.
(3) 2,5-Diaminopyrimidine nucleoside triphosphate <=> 2,5-Diamino-6-(5'-triphosphoryl-3',4'-trihydroxy-2'-oxopentyl)-amino-4-oxopyrimidine (R05048, EC 3.5.4.16). Catalysed by GTP cyclohydrolase IA: folE.
(4) 2,5-Diamino-6-(5'-triphosphoryl-3',4'-trihydroxy-2'-oxopentyl)-amino-4-oxopyrimidine => 7,8-Dihydroneopterin 3'-triphosphate. 7,8-Dihydroneopterin 3'-triphosphate + H2O <=> 2,5-Diamino-6-(5'-triphosphoryl-3',4'-trihydroxy-2'-oxopentyl)-amino-4-oxopyrimidine (R04639, EC 3.5.4.16). Catalysed by GTP cyclohydrolase IA: folE.
(5) 7,8-Dihydroneopterin 3'-triphosphate => 6-Carboxy-5,6,7,8-tetrahydropterin. 7,8-Dihydroneopterin 3'-triphosphate + H2O <=> 6-Carboxy-5,6,7,8-tetrahydropterin + Acetaldehyde + Triphosphate (R09959, EC 4.1.2.50). Catalysed by 6-pyruvoyltetrahydropterin/6-carboxytetrahydropterin synthase: VN12_03850, queD (VN12_22990).
(6) 6-Carboxy-5,6,7,8-tetrahydropterin => 7-Carboxy-7-carbaguanine. 6-Carboxy-5,6,7,8-tetrahydropterin <=> 7-Carboxy-7-carbaguanine + Ammonia (R10002, EC 4.3.99.3). Catalysed by 7-carboxy-7-deazaguanine synthase: queE (VN12_03395).
(7) 7-Carboxy-7-carbaguanine => 7-Cyano-7-carbaguanine. 2 ATP + Ammonia + 7-Carboxy-7-carbaguanine <=> 2 AMP + 2 Diphosphate + 7-Cyano-7-carbaguanine (R09978, EC 6.3.4.20). Catalysed by 7-cyano-7-deazaguanine synthase: queC (VN12_01735).
(8) 7-Cyano-7-carbaguanine => 7-Aminomethyl-7-carbaguanine. 7-Aminomethyl-7-carbaguanine + 2 NADP+ <=> 7-Cyano-7-carbaguanine + 2 NADPH + 2 H+ (R07605, EC 1.7.1.13). Catalysed by 7-cyano-7-deazaguanine reductase: queF (VN12_03400).

[Reaction sequence 2]
(1) GTP => (8S)-3',8-Cyclo-7,8-dihydroguanosine 5'-triphosphate. GTP + S-Adenosyl-L-methionine + Reduced acceptor <=> (8S)-3',8-Cyclo-7,8-dihydroguanosine 5'-triphosphate + 5'-Deoxyadenosine + L-Methionine + Acceptor (R09394, EC 4.1.99.22). Catalysed by GTP 3',8-cyclase: moaA_1 (VN12_07955).
(2) (8S)-3',8-Cyclo-7,8-dihydroguanosine 5'-triphosphate => Precursor Z. (8S)-3',8-Cyclo-7,8-dihydroguanosine 5'-triphosphate + H2O <=> Precursor Z + Diphosphate (R11372, EC 4.6.1.17). Catalysed by cyclic pyranopterin monophosphate synthase: moaC2 (VN12_26980).
(3) Precursor Z => Molybdopterin. Precursor Z + 2 Thiocarboxy-[sulfur-carrier protein] <=> Molybdopterin + 2 Sulfur-carrier protein (R09395, EC 2.8.1.12). Catalysed by molybdopterin synthase catalytic subunit: moaE (VN12_07960).
(4) Molybdopterin => Adenylated molybdopterin. ATP + Molybdopterin <=> Diphosphate + Adenylated molybdopterin (R09726, EC 2.7.7.75). Catalysed by molybdopterin adenylyltransferase: moaB (VN12_21315).
(5) Adenylated molybdopterin => Molybdoenzyme molybdenum cofactor. Adenylated molybdopterin + Molybdate <=> Molybdoenzyme molybdenum cofactor + AMP + H2O (R09735, EC 2.10.1.1). Catalysed by molybdopterin molybdotransferase: moeA (VN12_01035).

[Reaction sequence 3 (genes listed for only part of it)]
(1) GTP => Formamidopyrimidine nucleoside triphosphate. Reaction R00428 (folE), as in step 1 of reaction sequence 1.
(2) Formamidopyrimidine nucleoside triphosphate => 2,5-Diaminopyrimidine nucleoside triphosphate. Reaction R05046 (folE), as in step 2 of reaction sequence 1.
(3) 2,5-Diaminopyrimidine nucleoside triphosphate => 2,5-Diamino-6-(5'-triphosphoryl-3',4'-trihydroxy-2'-oxopentyl)-amino-4-oxopyrimidine. Reaction R05048 (folE), as in step 3 of reaction sequence 1.
(4) 2,5-Diamino-6-(5'-triphosphoryl-3',4'-trihydroxy-2'-oxopentyl)-amino-4-oxopyrimidine => 7,8-Dihydroneopterin 3'-triphosphate. Reaction R04639 (folE), as in step 4 of reaction sequence 1.
(5) 7,8-Dihydroneopterin 3'-triphosphate => Dihydroneopterin phosphate. Reaction R04638. No gene is listed for this step.
(6) Dihydroneopterin phosphate => 7,8-Dihydroneopterin. Reaction R04621. No gene is listed for this step.
  Alternative to steps 5-6: 7,8-Dihydroneopterin 3'-triphosphate => 7,8-Dihydroneopterin. 7,8-Dihydroneopterin 3'-triphosphate + 3 H2O <=> 7,8-Dihydroneopterin + 3 Orthophosphate (R04620, EC 3.1.3.1). Catalysed by alkaline phosphatase D: phoD (VN12_12795).
(7) 7,8-Dihydroneopterin => 6-(Hydroxymethyl)-7,8-dihydropterin. Reaction R03504. No gene is listed for this step.
(8) 6-(Hydroxymethyl)-7,8-dihydropterin => 6-Hydroxymethyl-7,8-dihydropterin diphosphate. ATP + 6-(Hydroxymethyl)-7,8-dihydropterin <=> AMP + 6-Hydroxymethyl-7,8-dihydropterin diphosphate (R03503, EC 2.7.6.3). Catalysed by 2-amino-4-hydroxy-6-hydroxymethyldihydropteridine diphosphokinase: folK (VN12_19050).
(9) From the product of step 7: 6-(Hydroxymethyl)-7,8-dihydropterin => Dihydropteroate. 6-(Hydroxymethyl)-7,8-dihydropterin + 4-Aminobenzoate <=> Dihydropteroate + H2O (R03066, EC 2.5.1.15). Catalysed by dihydropteroate synthase: folP (VN12_21605).
(10) From the product of step 8: 6-Hydroxymethyl-7,8-dihydropterin diphosphate => Dihydropteroate. 6-Hydroxymethyl-7,8-dihydropterin diphosphate + 4-Aminobenzoate <=> Diphosphate + Dihydropteroate (R03067, EC 2.5.1.15). Catalysed by dihydropteroate synthase: folP.
(11) Dihydropteroate => Dihydrofolate. ATP + Dihydropteroate + L-Glutamate <=> ADP + Orthophosphate + Dihydrofolate (R02237, EC 6.3.2.12, 6.3.2.17). Catalysed by dihydrofolate synthase / folylpolyglutamate synthase: fgs (VN12_25640).
(12) Dihydrofolate <=> Tetrahydrofolate. Tetrahydrofolate + NAD+ <=> Dihydrofolate + NADH + H+ (R00936, EC 1.5.1.3). Catalysed by dihydrofolate reductase: dfrA (VN12_10465). Alternatively: Tetrahydrofolate + NADP+ <=> Dihydrofolate + NADPH + H+ (R00939, EC 1.5.1.3). Catalysed by dihydrofolate reductase: dfrA.

[Further reactions]
  GTP => 2,5-Diamino-6-(5-phospho-D-ribosylamino)pyrimidin-4(3H)-one. GTP + 4 H2O <=> Formate + 2,5-Diamino-6-(5-phospho-D-ribosylamino)pyrimidin-4(3H)-one + 2 Orthophosphate (R00425, EC 3.5.4.25). Catalysed by 3,4-dihydroxy 2-butanone 4-phosphate synthase / GTP cyclohydrolase II: ribBA (VN12_09070).
  7,8-Dihydroneopterin 3'-triphosphate => 6-Pyruvoyltetrahydropterin. 7,8-Dihydroneopterin 3'-triphosphate <=> 6-Pyruvoyltetrahydropterin + Triphosphate (R04286, EC 4.2.3.12). Catalysed by 6-pyruvoyltetrahydropterin/6-carboxytetrahydropterin synthase: VN12_03850, queD.
  Dihydrofolate <=> Folate. Dihydrofolate + NAD+ <=> Folate + NADH + H+ (R02235, EC 1.5.1.3). Catalysed by dihydrofolate reductase: dfrA.
  Folate => Tetrahydrofolate. Tetrahydrofolate + 2 NAD+ <=> Folate + 2 NADH + 2 H+ (R00937, EC 1.5.1.3). Catalysed by dihydrofolate reductase: dfrA.
  Tetrahydrofolate <=> THF-L-glutamate. ATP + Tetrahydrofolate + L-Glutamate <=> ADP + Orthophosphate + THF-L-glutamate (R00942, EC 6.3.2.17). Catalysed by dihydrofolate synthase / folylpolyglutamate synthase: fgs.
  Folate => Tetrahydrofolate. Tetrahydrofolate + 2 NADP+ <=> Folate + 2 NADPH + 2 H+ (R00940, EC 1.5.1.3). Catalysed by dihydrofolate reductase: dfrA.
  Dihydrofolate <=> Folate. Dihydrofolate + NADP+ <=> Folate + NADPH + H+ (R02236, EC 1.5.1.3). Catalysed by dihydrofolate reductase: dfrA.
  4a-Hydroxytetrahydrobiopterin => Dihydrobiopterin. 4a-Hydroxytetrahydrobiopterin <=> Dihydrobiopterin + H2O (R04734, EC 4.2.1.96). Catalysed by 4a-hydroxytetrahydrobiopterin dehydratase: VN12_11780.
  7,8-Dihydrobiopterin => Tetrahydrobiopterin. Tetrahydrobiopterin + NADP+ <=> 7,8-Dihydrobiopterin + NADPH + H+ (R11765, EC 1.5.1.3, 1.5.1.33). Catalysed by dihydrofolate reductase: dfrA; pteridine reductase: fabG_8 (VN12_23180).
  Molybdoenzyme molybdenum cofactor => Guanylyl molybdenum cofactor. Molybdoenzyme molybdenum cofactor + GTP <=> Guanylyl molybdenum cofactor + Diphosphate (R11581, EC 2.7.7.77). Catalysed by molybdenum cofactor guanylyltransferase: VN12_08910.
  Chorismate => 4-Amino-4-deoxychorismate. Chorismate + L-Glutamine <=> 4-Amino-4-deoxychorismate + L-Glutamate (R01716, EC 2.6.1.85). Catalysed by para-aminobenzoate synthetase component I: pabB (VN12_18120).
  Biopterin => Tetrahydrobiopterin. Tetrahydrobiopterin + 2 NADP+ <=> Biopterin + 2 NADPH + 2 H+ (R01812, EC 1.5.1.33). Catalysed by pteridine reductase: fabG_8.
  5,6,7,8-Tetrahydromethanopterin => Tetrahydrosarcinapterin. ATP + 5,6,7,8-Tetrahydromethanopterin + L-Glutamate <=> ADP + Orthophosphate + Tetrahydrosarcinapterin (R09594, EC 6.3.2.33). Catalysed by tetrahydromethanopterin:alpha-L-glutamate ligase: lysX (VN12_14460).
  5-Phospho-alpha-D-ribose 1-diphosphate + 4-Hydroxybenzoate => 4-(beta-D-Ribofuranosyl)phenol 5'-phosphate. 5-Phospho-alpha-D-ribose 1-diphosphate + 4-Hydroxybenzoate <=> 4-(beta-D-Ribofuranosyl)phenol 5'-phosphate + CO2 + Diphosphate (R11102, EC 2.4.2.54). Catalysed by beta-ribofuranosylaminobenzene 5'-phosphate synthase: VN12_20990.
  Biopterin => 7,8-Dihydrobiopterin. 7,8-Dihydrobiopterin + NADP+ <=> Biopterin + NADPH + H+ (R12644, EC 1.5.1.33). Catalysed by pteridine reductase: fabG_8.
  THF-polyglutamate <=> THF-polyglutamate. ATP + THF-polyglutamate(n) + L-Glutamate <=> ADP + Orthophosphate + THF-polyglutamate(n+1) (R04241, EC 6.3.2.17). Catalysed by dihydrofolate synthase / folylpolyglutamate synthase: fgs.

[Other genes on the map]
  phoA (VN12_09435): Alkaline phosphatase precursor

Name of this pathway: Folate biosynthesis - Pirellula sp. SH-Sr6A
KEGG pathway pir00790
Class: Metabolism > Metabolism of cofactors and vitamins

[Modules complete in this genome]
  Molybdenum cofactor biosynthesis, GTP => molybdenum cofactor (M00880)
  PreQ1 biosynthesis, GTP => 7-Aminomethyl-7-deazaguanine (M00988)
